Os01g0363300
Organism: Oryza sativa Japonica Group
Protein name: CASP-like protein 1E1

Ligands in cell-cell communication lists:
1. Os02g0198700: listed by PlantPhoneDB; from orthologs